2780086.3 (emmamglass/ProbioticsAndWomensHealth): Caprolactam degradation
Organism: Sandaracinobacteroides hominis
3 reactions and 10 genes.
The model file names no subsystems; reactions are grouped by the subsystem or pathway that their identifiers have in BiGG, VMH, KEGG or MetaCyc, so a group may be only a fragment of its pathway.
Gene identifiers with a prefix, such as palg:HFP57_06675, appear to be sequence matches in KEGG and can belong to other species.

reaction | equation | compartment | EC | gene rule | PMID
rxn02663_c: epsilon-Caprolactone lactonohydrolase | 2-Oxepanone + H2O → 6-Hydroxyhexanoate + H+ | cytosol | 3.1.1.-, 3.1.1.17 | palg:HFP57_06675 or sand:H3309_15880 or smaz:LH19_13370 or lmoi:VV02_16325 or metm:MSMTP_1327 or sphc:CVN68_18590 | -
rxn04752_c: dicarboxylate acyl-coa dehydrogenase (c6:0) | 5-Carboxy-2-pentenoyl-CoA + FADH2 → Adipyl-CoA + FAD | cytosol | 1.3.99.- | nor:FA702_12995 or dpy:BA022_14195 | -
rxn04023_c: N-cyclohexylformamide hydro-lyase | N-Cyclohexylformamide + H+ ⇌ Cyclohexyl isocyanide + H2O | cytosol | 4.2.1.103 | sand:H3309_06925 or sphi:TS85_20980 | -

Genes: palg:HFP57_06675, sand:H3309_15880, smaz:LH19_13370, lmoi:VV02_16325, metm:MSMTP_1327, sphc:CVN68_18590, nor:FA702_12995, dpy:BA022_14195, sand:H3309_06925, sphi:TS85_20980